AGORA2 Eggerthella lenta 1356FAA: Purine synthesis
Organism: Eggerthella lenta 1356FAA
11 reactions and 20 genes.

- N6-(1,2-Dicarboxyethyl)-AMP ⇌ AMP + Fumarate in the cytosol. adenylsuccinate lyase (EC 4.3.2.2), encoded by (Eggerthella_lenta_1356FAA.CDS.1869 or Eggerthella_lenta_1356FAA.CDS.1869_CDS) or (Eggerthella_lenta_1356FAA.CDS.1869_CDS or Eggerthella_lenta_1356FAA.CDS.1869).
- (S)-2-[5-Amino-1-(5-phospho-D-ribosyl)imidazole-4-carboxamido]succinate ⇌ 5-Amino-1-(5-Phospho-D-ribosyl)imidazole-4-carboxamide + Fumarate in the cytosol. adenylosuccinate lyase (EC 4.3.2.2), encoded by (Eggerthella_lenta_1356FAA.CDS.1869_CDS or Eggerthella_lenta_1356FAA.CDS.1869) or (Eggerthella_lenta_1356FAA.CDS.1869 or Eggerthella_lenta_1356FAA.CDS.1869_CDS).
- 10-Formyltetrahydrofolate + 5-Amino-1-(5-Phospho-D-ribosyl)imidazole-4-carboxamide ⇌ 5-Formamido-1-(5-phospho-D-ribosyl)imidazole-4-carboxamide + 5,6,7,8-Tetrahydrofolate in the cytosol. Phosphoribosylaminoimidazolecarboxamide Formyltransferase (EC 2.1.2.3), encoded by (Eggerthella_lenta_1356FAA.CDS.2451 or Eggerthella_lenta_1356FAA.CDS.2451_CDS) and (Eggerthella_lenta_1356FAA.CDS.2451_CDS or Eggerthella_lenta_1356FAA.CDS.2451).
- H2O + IMP ⇌ 5-Formamido-1-(5-phospho-D-ribosyl)imidazole-4-carboxamide in the cytosol. IMP Cyclohydrolase (EC 2.1.2.3, 3.5.4.10), encoded by (Eggerthella_lenta_1356FAA.CDS.2451 or Eggerthella_lenta_1356FAA.CDS.2451_CDS) and (Eggerthella_lenta_1356FAA.CDS.2451 or Eggerthella_lenta_1356FAA.CDS.2451_CDS).
- L-glutamine + H2O + 5-Phospho-alpha-D-ribose 1-diphosphate → L-glutamate + Diphosphate + 5-Phospho-beta-D-ribosylamine in the cytosol. Glutamine Phosphoribosyldiphosphate Amidotransferase (EC 2.4.2.14), encoded by Eggerthella_lenta_1356FAA.CDS.2455 or Eggerthella_lenta_1356FAA.CDS.2455_CDS or Eggerthella_lenta_1356FAA.CDS.955_CDS or Eggerthella_lenta_1356FAA.CDS.955.
- ATP + Glycine + 5-Phospho-beta-D-ribosylamine → ADP + N1-(5-Phospho-D-ribosyl)glycinamide + H+ + phosphate in the cytosol. phosphoribosylglycinamide synthetase (EC 6.3.4.13), encoded by Eggerthella_lenta_1356FAA.CDS.1643_CDS or Eggerthella_lenta_1356FAA.CDS.1643.
- 10-Formyltetrahydrofolate + N1-(5-Phospho-D-ribosyl)glycinamide → N2-Formyl-N1-(5-phospho-D-ribosyl)glycinamide + H+ + 5,6,7,8-Tetrahydrofolate in the cytosol. phosphoribosylglycinamide formyltransferase, irreversible (EC 2.1.2.2), encoded by (Eggerthella_lenta_1356FAA.CDS.2453_CDS or Eggerthella_lenta_1356FAA.CDS.2453) or (Eggerthella_lenta_1356FAA.CDS.2453 or Eggerthella_lenta_1356FAA.CDS.2453_CDS).
- ATP + N2-Formyl-N1-(5-phospho-D-ribosyl)glycinamide + L-glutamine + H2O → ADP + 2-(Formamido)-N1-(5-phospho-D-ribosyl)acetamidine + L-glutamate + H+ + phosphate in the cytosol. Phosphoribosylformylglycinamidine Synthase (EC 6.3.5.3), encoded by (Eggerthella_lenta_1356FAA.CDS.1876 or Eggerthella_lenta_1356FAA.CDS.1876_CDS) and (Eggerthella_lenta_1356FAA.CDS.1876 or Eggerthella_lenta_1356FAA.CDS.1876_CDS) and unknown gene.
- ATP + 2-(Formamido)-N1-(5-phospho-D-ribosyl)acetamidine → ADP + 5-amino-1-(5-phospho-D-ribosyl)imidazole + 2 H+ + phosphate in the cytosol. phosphoribosylaminoimidazole synthase (EC 6.3.3.1), encoded by (Eggerthella_lenta_1356FAA.CDS.2454 or Eggerthella_lenta_1356FAA.CDS.2454_CDS) or (Eggerthella_lenta_1356FAA.CDS.2454_CDS or Eggerthella_lenta_1356FAA.CDS.2454).
- 5-amino-1-(5-phospho-D-ribosyl)imidazole + ATP + Bicarbonate → 5-amino-1-(5-phospho-D-ribosyl)imidazole-4-carboxylate + ADP + H+ + phosphate in the cytosol. Phosphoribosylaminoimidazole carboxylase (EC 4.1.1.21), encoded by (Eggerthella_lenta_1356FAA.CDS.1661 or Eggerthella_lenta_1356FAA.CDS.1661_CDS) and unknown gene.
- 5-amino-1-(5-phospho-D-ribosyl)imidazole-4-carboxylate + L-aspartate + ATP → (S)-2-[5-Amino-1-(5-phospho-D-ribosyl)imidazole-4-carboxamido]succinate + ADP + H+ + phosphate in the cytosol. phosphoribosylaminoimidazolesuccinocarboxamide synthase (EC 6.3.2.6), encoded by (Eggerthella_lenta_1356FAA.CDS.1874 or Eggerthella_lenta_1356FAA.CDS.1874_CDS) or (Eggerthella_lenta_1356FAA.CDS.2454_CDS or Eggerthella_lenta_1356FAA.CDS.2454).

Genes: Eggerthella_lenta_1356FAA.CDS.1869, Eggerthella_lenta_1356FAA.CDS.1869_CDS, Eggerthella_lenta_1356FAA.CDS.2451, Eggerthella_lenta_1356FAA.CDS.2451_CDS, Eggerthella_lenta_1356FAA.CDS.1661, Eggerthella_lenta_1356FAA.CDS.1661_CDS, Eggerthella_lenta_1356FAA.CDS.2453_CDS, Eggerthella_lenta_1356FAA.CDS.2453, Eggerthella_lenta_1356FAA.CDS.2455, Eggerthella_lenta_1356FAA.CDS.2455_CDS, Eggerthella_lenta_1356FAA.CDS.955_CDS, Eggerthella_lenta_1356FAA.CDS.955, Eggerthella_lenta_1356FAA.CDS.1643_CDS, Eggerthella_lenta_1356FAA.CDS.1643, Eggerthella_lenta_1356FAA.CDS.2454, Eggerthella_lenta_1356FAA.CDS.2454_CDS, Eggerthella_lenta_1356FAA.CDS.1874, Eggerthella_lenta_1356FAA.CDS.1874_CDS, Eggerthella_lenta_1356FAA.CDS.1876, Eggerthella_lenta_1356FAA.CDS.1876_CDS